DTDP-L-rhamnose biosynthesis in Saccharicrinis fermentans DSM 9555 = JCM 21142

Class: Carbohydrate biosynthesis. Proteins placed by automatic annotation (unreviewed entries).

Member: dTDP-4-dehydrorhamnose 3,5-epimerase (EC 5.1.3.13). Genes: JCM21142_1667 (W7YC33), JCM21142_72759 (W7YNW2)
  dTDP-4-dehydro-6-deoxy-alpha-D-glucose = dTDP-4-dehydro-beta-L-rhamnose [RHEA:16969]
Member: dTDP-4-dehydrorhamnose reductase (EC 1.1.1.133). Genes: JCM21142_1668 (W7Y269), JCM21142_72757 (W7Y745), JCM21142_72758 (W7Y8R0)
  dTDP-beta-L-rhamnose + NADP(+) = dTDP-4-dehydro-beta-L-rhamnose + NADPH + H(+) [RHEA:21796]
